EMBL GEMs Propionicicella superfundia DSM 22317: Alanine and Aspartate Metabolism
Organism: Propionicicella superfundia DSM 22317
7 reactions and 11 genes.
The model file names no subsystems; reactions are grouped by the subsystem or pathway that their identifiers have in BiGG, VMH, KEGG or MetaCyc, so a group may be only a fragment of its pathway.

reaction | equation | compartment | EC | gene rule | PMID
ALAR: Alanine racemase | L-Alanine <-> D-Alanine | cytosol | 5.1.1.1 | WP_036921027.1 or WP_084634679.1 | -
DAAD: D-Amino acid dehydrogenase | D-Alanine + FAD + H2O -> FADH2 + Ammonium + Pyruvate | cytosol | 1.4.99.1 | WP_028708949.1 | -
ALATA_L: L-alanine transaminase | 2-Oxoglutarate + L-Alanine <-> L-Glutamate + Pyruvate | cytosol | 2.6.1.2 | WP_028708064.1 | -
ASPTA: Aspartate transaminase | 2-Oxoglutarate + L-Aspartate <-> L-Glutamate + Oxaloacetate | cytosol | 2.6.1.1 | WP_028707328.1 or WP_028708093.1 or WP_028708465.1 or WP_028709646.1 | -
ASNNpp: L-asparaginase | L-Asparagine + H2O -> L-Aspartate + Ammonium | periplasm | 3.5.1.38 | WP_051208238.1 | -
ASNN: L-asparaginase | L-Asparagine + H2O -> L-Aspartate + Ammonium | cytosol | 3.5.1.38 | WP_051208238.1 | -
ASNS1: Asparagine synthase (glutamine-hydrolysing) | L-Aspartate + ATP + L-Glutamine + H2O -> AMP + L-Asparagine + L-Glutamate + H+ + Diphosphate | cytosol | 6.3.5.4 | WP_028709391.1 or WP_084634661.1 | -

Genes: WP_036921027.1, WP_084634679.1, WP_028708064.1, WP_051208238.1, WP_028709391.1, WP_084634661.1, WP_028707328.1, WP_028708093.1, WP_028708465.1, WP_028709646.1, WP_028708949.1